One subsystem of AGORA2 Prevotella disiens FB035 09AN, a genome-scale metabolic model of Prevotella disiens FB035 09AN, version 2.01: 6 reactions and 5 genes.
Reactions are grouped by the subsystem they have in other AGORA2 strains.

- chorismate + L-glutamine -> anthranilate + L-glutamate + proton + Pyruvate in the cytoplasm. anthranilate synthase (EC 4.1.3.27), encoded by 866771.4.1891_2.peg.
- 2-Oxoglutarate + L-tryptophan <-> L-glutamate + Indolepyruvate in the cytoplasm. tryptophan transaminase (EC 2.6.1.27), encoded by 866771.4.peg.2414.
- chorismate + Ammonium -> anthranilate + Water + proton + Pyruvate in the cytoplasm. anthranilate synthase 2 (EC 4.1.3.27), encoded by 866771.4.peg.1891.
- N-(5-Phospho-D-ribosyl)anthranilate <-> 1-(2-Carboxyphenylamino)-1-deoxy-D-ribulose 5-phosphate in the cytoplasm. phosphoribosylanthranilate isomerase (EC 5.3.1.24), encoded by 866771.4.1892_6.peg.
- 1-(2-Carboxyphenylamino)-1-deoxy-D-ribulose 5-phosphate + proton -> C-(3-Indolyl)-glycerol 3-phosphate + Carbon dioxide + Water in the cytoplasm. indole-3-glycerol-phosphate synthase (EC 4.1.1.48), encoded by 866771.4.1893_9.peg.
- Indole + L-serine -> Water + L-tryptophan in the cytoplasm. tryptophan synthase (indole) (EC 4.2.1.122, 4.2.1.20), no gene assigned.

Genes: 866771.4.1891_2.peg, 866771.4.peg.1891, 866771.4.1893_9.peg, 866771.4.1892_6.peg, 866771.4.peg.2414

Subsystem: Tryptophan metabolism